Iron-sulfur cluster biosynthesis in Neoundibacterium parvum

Class: Cofactor biosynthesis. Proteins placed by automatic annotation (unreviewed entries).

Member: cysteine desulfurase (EC 2.8.1.7). Genes: iscS (EJN92_17045, A0A3S9HN89)
  (sulfur carrier)-H + L-cysteine = (sulfur carrier)-SH + L-alanine [RHEA:43892]
